Organism: Crassaminicella indica 143-21, genome GCF_019203185.1 (Clostridia); 5 of 8 orthologous groups of one pathway present.

- PlsC, 1-acyl-sn-glycerol-3-phosphate acyltransferase (COG0204; EC 2.3.1.51): KVH43_RS04595 (WP_218283692.1, 238 aa)
  a 1-acyl-sn-glycero-3-phosphate + an acyl-CoA = a 1,2-diacyl-sn-glycero-3-phosphate + CoA
- CdsA, CDP-diglyceride synthetase (COG0575; EC 2.7.7.41): KVH43_RS12285 (WP_218282810.1, 261 aa)
  a 1,2-diacyl-sn-glycero-3-phosphate + CTP + H(+) = a CDP-1,2-diacyl-sn-glycerol + diphosphate
- Cls, Phosphatidylserine/phosphatidylglycerophosphate/cardiolipin synthase (COG1502; EC 2.7.8.8): KVH43_RS02425 (WP_218283321.1, 273 aa), KVH43_RS05805 (WP_218284089.1, 538 aa)
  a CDP-1,2-diacyl-sn-glycerol + L-serine = a 1,2-diacyl-sn-glycero-3-phospho-L-serine + CMP + H(+)
- Psd, Phosphatidylserine decarboxylase (COG0688; EC 4.1.1.65): KVH43_RS01900 (WP_218283222.1, 297 aa)
  a 1,2-diacyl-sn-glycero-3-phospho-L-serine + H(+) = a 1,2-diacyl-sn-glycero-3-phosphoethanolamine + CO2
- PgsA, Phosphatidylglycerophosphate synthase (COG0558; EC 2.7.8.5): KVH43_RS12160 (WP_218282785.1, 178 aa)
  a CDP-1,2-diacyl-sn-glycerol + sn-glycerol 3-phosphate = a 1,2-diacyl-sn-glycero-3-phospho-(1'-sn-glycero-3'-phosphate) + CMP + H(+)
Not found in this genome: PlsB (COG2937), PgpA (COG1267), PgpB (COG0671)

Pathway or system: Phospholipid biosynthesis.
